A KEGG organism pathway
Organism: Nitrospira tepida (Prokaryotes > Bacteria > Nitrospirota > Nitrospira)
Genes are placed on KEGG's reference pathway by orthology. The organism may not use every step.

[Reactions]
L-Tyrosine => L-Tyrosyl-tRNA(Tyr). ATP + L-Tyrosine + tRNA(Tyr) <=> AMP + Diphosphate + L-Tyrosyl-tRNA(Tyr) (R02918, EC 6.1.1.1). Catalysed by tyrosyl-tRNA synthetase: DNFV4_02721.
L-Alanine => L-Alanyl-tRNA. ATP + L-Alanine + tRNA(Ala) <=> AMP + Diphosphate + L-Alanyl-tRNA (R03038, EC 6.1.1.7). Catalysed by alanyl-tRNA synthetase: DNFV4_02186.
L-Arginine => L-Arginyl-tRNA(Arg). ATP + L-Arginine + tRNA(Arg) <=> AMP + Diphosphate + L-Arginyl-tRNA(Arg) (R03646, EC 6.1.1.19). Catalysed by arginyl-tRNA synthetase: DNFV4_03337.
L-Asparagine => L-Asparaginyl-tRNA(Asn). ATP + L-Asparagine + tRNA(Asn) <=> AMP + Diphosphate + L-Asparaginyl-tRNA(Asn) (R03648, EC 6.1.1.22). Catalysed by asparaginyl-tRNA synthetase: DNFV4_01021.
L-Asparaginyl-tRNA(Asn) => L-Aspartyl-tRNA(Asn). L-Asparaginyl-tRNA(Asn) + L-Glutamate + Orthophosphate + ADP <=> L-Aspartyl-tRNA(Asn) + L-Glutamine + ATP + H2O (R04212, EC 6.3.5.6). Catalysed by aspartyl-tRNA(Asn)/glutamyl-tRNA(Gln) amidotransferase subunit A: DNFV4_03033; aspartyl-tRNA(Asn)/glutamyl-tRNA(Gln) amidotransferase subunit B: DNFV4_03030; aspartyl-tRNA(Asn)/glutamyl-tRNA(Gln) amidotransferase subunit C: DNFV4_03035.
L-Cysteine => L-Cysteinyl-tRNA(Cys). ATP + L-Cysteine + tRNA(Cys) <=> AMP + Diphosphate + L-Cysteinyl-tRNA(Cys) (R03650, EC 6.1.1.16). Catalysed by cysteinyl-tRNA synthetase: DNFV4_04096.
L-Glutamine => Glutaminyl-tRNA. ATP + L-Glutamine + tRNA(Gln) <=> AMP + Diphosphate + Glutaminyl-tRNA (R03652, EC 6.1.1.18). Catalysed by glutaminyl-tRNA synthetase: DNFV4_03945.
Glutaminyl-tRNA => L-Glutamyl-tRNA(Gln). Glutaminyl-tRNA + L-Glutamate + Orthophosphate + ADP <=> L-Glutamyl-tRNA(Gln) + L-Glutamine + ATP + H2O (R03905, EC 6.3.5.7). Catalysed by aspartyl-tRNA(Asn)/glutamyl-tRNA(Gln) amidotransferase subunit A: DNFV4_03033; aspartyl-tRNA(Asn)/glutamyl-tRNA(Gln) amidotransferase subunit B: DNFV4_03030; aspartyl-tRNA(Asn)/glutamyl-tRNA(Gln) amidotransferase subunit C: DNFV4_03035.
Glycine => Glycyl-tRNA(Gly). ATP + Glycine + tRNA(Gly) <=> AMP + Diphosphate + Glycyl-tRNA(Gly) (R03654, EC 6.1.1.14). Catalysed by glycyl-tRNA synthetase alpha chain: DNFV4_02788; glycyl-tRNA synthetase beta chain: DNFV4_02789.
L-Histidine => L-Histidyl-tRNA(His). ATP + L-Histidine + tRNA(His) <=> AMP + Diphosphate + L-Histidyl-tRNA(His) (R03655, EC 6.1.1.21). Catalysed by histidyl-tRNA synthetase: DNFV4_04657.
L-Isoleucine => L-Isoleucyl-tRNA(Ile). ATP + L-Isoleucine + tRNA(Ile) <=> AMP + Diphosphate + L-Isoleucyl-tRNA(Ile) (R03656, EC 6.1.1.5). Catalysed by isoleucyl-tRNA synthetase: DNFV4_01354.
L-Leucine => L-Leucyl-tRNA. ATP + L-Leucine + tRNA(Leu) <=> AMP + Diphosphate + L-Leucyl-tRNA (R03657, EC 6.1.1.4). Catalysed by leucyl-tRNA synthetase: DNFV4_04492.
L-Lysine => L-Lysyl-tRNA. ATP + L-Lysine + tRNA(Lys) <=> AMP + Diphosphate + L-Lysyl-tRNA (R03658, EC 6.1.1.6). Catalysed by lysyl-tRNA synthetase, class II: DNFV4_02377.
L-Methionine => L-Methionyl-tRNA. ATP + L-Methionine + tRNA(Met) <=> AMP + Diphosphate + L-Methionyl-tRNA (R03659, EC 6.1.1.10). Catalysed by methionyl-tRNA synthetase: DNFV4_03041.
L-Methionyl-tRNA + 10-Formyltetrahydrofolate <=> Tetrahydrofolate + N-Formylmethionyl-tRNA (R03940, EC 2.1.2.9). Catalysed by methionyl-tRNA formyltransferase: DNFV4_00611.
L-Phenylalanine => L-Phenylalanyl-tRNA(Phe). ATP + L-Phenylalanine + tRNA(Phe) <=> AMP + Diphosphate + L-Phenylalanyl-tRNA(Phe) (R03660, EC 6.1.1.20). Catalysed by phenylalanyl-tRNA synthetase alpha chain: DNFV4_00614; phenylalanyl-tRNA synthetase beta chain: DNFV4_00615.
L-Proline => L-Prolyl-tRNA(Pro). ATP + L-Proline + tRNA(Pro) <=> AMP + Diphosphate + L-Prolyl-tRNA(Pro) (R03661, EC 6.1.1.15). Catalysed by prolyl-tRNA synthetase: DNFV4_01831.
L-Serine => L-Seryl-tRNA(Ser). ATP + L-Serine + tRNA(Ser) <=> AMP + Diphosphate + L-Seryl-tRNA(Ser) (R03662, EC 6.1.1.11). Catalysed by seryl-tRNA synthetase: DNFV4_02565.
L-Threonine => L-Threonyl-tRNA(Thr). ATP + L-Threonine + tRNA(Thr) <=> AMP + Diphosphate + L-Threonyl-tRNA(Thr) (R03663, EC 6.1.1.3). Catalysed by threonyl-tRNA synthetase: DNFV4_00619.
L-Tryptophan => L-Tryptophanyl-tRNA(Trp). ATP + L-Tryptophan + tRNA(Trp) <=> AMP + Diphosphate + L-Tryptophanyl-tRNA(Trp) (R03664, EC 6.1.1.2). Catalysed by tryptophanyl-tRNA synthetase: DNFV4_03492.
L-Valine => L-Valyl-tRNA(Val). ATP + L-Valine + tRNA(Val) <=> AMP + Diphosphate + L-Valyl-tRNA(Val) (R03665, EC 6.1.1.9). Catalysed by valyl-tRNA synthetase: DNFV4_02201.
L-Aspartate => L-Aspartyl-tRNA(Asp). tRNA(Asp) + L-Aspartate + ATP <=> L-Aspartyl-tRNA(Asp) + Diphosphate + AMP (R05577, EC 6.1.1.12). Catalysed by aspartyl-tRNA synthetase: DNFV4_01772.
L-Glutamate => L-Glutamyl-tRNA(Glu). tRNA(Glu) + L-Glutamate + ATP <=> L-Glutamyl-tRNA(Glu) + Diphosphate + AMP (R05578, EC 6.1.1.17). Catalysed by glutamyl-tRNA synthetase: DNFV4_03948.
L-Serine => L-Seryl-tRNA(Sec). ATP + L-Serine + tRNA(Sec) <=> AMP + Diphosphate + L-Seryl-tRNA(Sec) (R08218, EC 6.1.1.11). Catalysed by seryl-tRNA synthetase: DNFV4_02565.

Name of this pathway: Aminoacyl-tRNA biosynthesis - Nitrospira tepida
KEGG pathway nti00970
Class: Genetic Information Processing > Translation
